A KEGG organism pathway
Organism: Chionomys nivalis (European snow vole) (Eukaryotes > Animals > Mammals > Rodents)
Projected from a reference pathway through KEGG orthologs, so not all of it need apply to this organism.
Only part of this genome's gene assignments is listed here.

Reaction sequence 1
1) C22970 => C22971. C22970 + H2O <=> C22971 + Hexadecanoic acid (R13398, EC 3.-.-.-). Catalysed by GPI inositol-deacylase: Pgap1 (130866819).
2) C22971 => C22963. C22971 + H2O <=> C22963 + Ethanolamine phosphate (R13399, EC 3.1.-.-). Catalysed by ethanolamine phosphate phosphodiesterase: Mppe1 (130886507).
3) C22963 => C22964. C22963 + H2O <=> C22964 + Unsaturated fatty acid (R13394, EC 3.1.1.-). Catalysed by post-GPI attachment to proteins factor 3: Pgap3 (130877628).
4) C22964 => C22965. C22964 + Stearoyl-CoA <=> C22965 + CoA (R13396, EC 2.3.1.-). Catalysed by post-GPI attachment to proteins factor 2: Pgap2 (130879573).

Reaction sequence 2 (genes listed for only part of it)
1) 1-Phosphatidyl-D-myo-inositol => (GlcNAc)1 (Ino-P)1. UDP-N-acetyl-D-glucosamine + 1-Phosphatidyl-D-myo-inositol <=> UDP + G00143 (R05916, EC 2.4.1.198). Catalysed by phosphatidylinositol N-acetylglucosaminyltransferase subunit A: Piga (130867642), 130873842; phosphatidylinositol N-acetylglucosaminyltransferase subunit H: Pigh (130882408); phosphatidylinositol N-acetylglucosaminyltransferase subunit C: Pigc (130874703); phosphatidylinositol N-acetylglucosaminyltransferase subunit Q: Pigq (130878192); dolichol phosphate-mannose biosynthesis regulatory protein: Dpm2 (130864621); phosphatidylinositol N-acetylglucosaminyltransferase subunit Y: Pigy (130873082).
2) (GlcNAc)1 (Ino-P)1 => (GlcN)1 (Ino-P)1. G00143 + H2O <=> G00144 + Acetate (R05917, EC 3.5.1.89). Catalysed by N-acetylglucosaminylphosphatidylinositol deacetylase: Pigl (130877992).
3) (GlcN)1 (Ino-P)1 => (GlcN)1 (Ino(acyl)-P)1. Reaction R05918.
4) (GlcN)1 (Ino(acyl)-P)1 => (GlcN)1 (Ino(acyl)-P)1 (Man)1. Dolichyl phosphate D-mannose + G00145 <=> Dolichyl phosphate + G00146 (R05919, EC 2.4.1.-). Catalysed by GPI mannosyltransferase 1 subunit M: Pigm (130875153); GPI mannosyltransferase 1 subunit X: Pigx (130871518).
5) (GlcN)1 (Ino(acyl)-P)1 (Man)1 <=> (GlcN)1 (Ino(acyl)-P)1 (Man)2. G00146 + Dolichyl phosphate D-mannose <=> G13128 + Dolichyl phosphate (R12350, EC 2.4.1.-). Catalysed by GPI mannosyltransferase 2: Pigv (130884260).
6) (GlcN)1 (Ino(acyl)-P)1 (Man)2 <=> (GlcN)1 (Ino(acyl)-P)1 (Man)2 (EtN)1 (P)1. G13128 + Phosphatidylethanolamine <=> G00148 + 1,2-Diacyl-sn-glycerol (R12351, EC 2.7.-.-). Catalysed by GPI ethanolamine phosphate transferase 1: Pign (130874666).
7) (GlcN)1 (Ino(acyl)-P)1 (Man)2 (EtN)1 (P)1 => (GlcN)1 (Ino(acyl)-P)1 (Man)3 (EtN)1 (P)1. Dolichyl phosphate D-mannose + G00148 <=> Dolichyl phosphate + G00149 (R05922, EC 2.4.1.-). Catalysed by GPI mannosyltransferase 3: Pigb (130873328).
8) (GlcN)1 (Ino(acyl)-P)1 (Man)3 (EtN)1 (P)1 => (GlcN)1 (Ino(acyl)-P)1 (Man)3 (EtN)2 (P)2. Phosphatidylethanolamine + G00149 <=> 1,2-Diacyl-sn-glycerol + G13044 (R08107, EC 2.7.-.-). Catalysed by GPI ethanolamine phosphate transferase 2/3 subunit F: Pigf (130870873).
9) (GlcN)1 (Ino(acyl)-P)1 (Man)3 (EtN)2 (P)2 => (GlcN)1 (Ino(acyl)-P)1 (Man)3 (EtN)3 (P)3. Phosphatidylethanolamine + G13044 <=> 1,2-Diacyl-sn-glycerol + G13152 (R12702, EC 2.7.-.-). Catalysed by GPI ethanolamine phosphate transferase 2/3 subunit F: Pigf; ethanolamine phosphate transferase 2 subunit G: Pigg (130875708).

Further reactions
* Dolichyl phosphate D-mannose + (GlcN)1 (Ino(acyl)-P)1 (Man)3 (EtN)1 (P)1 => (GlcN)1 (Ino(acyl)-P)1 (Man)4 (EtN)1 (P)1. Dolichyl phosphate D-mannose + G00149 <=> Dolichyl phosphate + G00140 (R07129, EC 2.4.1.-). Catalysed by GPI mannosyltransferase 4: Pigz (130871816).
* (GlcN)1 (Ino(acyl)-P)1 (Man)4 (EtN)1 (P)1 + Phosphatidylethanolamine => (GlcN)1 (Ino(acyl)-P)1 (Man)4 (EtN)2 (P)2. Phosphatidylethanolamine + G00140 <=> 1,2-Diacyl-sn-glycerol + G00141 (R05923, EC 2.7.-.-). Catalysed by GPI ethanolamine phosphate transferase 2/3 subunit F: Pigf.
* (GlcN)1 (Ino(acyl)-P)1 (Man)4 (EtN)2 (P)2 + Phosphatidylethanolamine => (GlcN)1 (Ino(acyl)-P)1 (Man)4 (EtN)3 (P)3. Phosphatidylethanolamine + G00141 <=> 1,2-Diacyl-sn-glycerol + G00151 (R05924, EC 2.7.-.-). Catalysed by GPI ethanolamine phosphate transferase 2/3 subunit F: Pigf; ethanolamine phosphate transferase 2 subunit G: Pigg.
* C22972 => Hexadecanoic acid + C22966. C22972 + H2O <=> C22966 + Hexadecanoic acid (R12687, EC 3.-.-.-). Catalysed by GPI inositol-deacylase: Pgap1.
* C22966 => C22967. C22966 + H2O <=> C22967 + Unsaturated fatty acid (R13395, EC 3.1.1.-). Catalysed by post-GPI attachment to proteins factor 3: Pgap3.
* (GlcN)1 (Man)3 (EtN)2 (P)2 (protein)1 (Ino-P)1 => (GalNAc)1 (GlcN)1 (Man)3 (EtN)2 (P)2 (protein)1 (Ino-P)1. UDP-N-acetyl-D-galactosamine + G13046 <=> UDP + G13350 (R13390). Catalysed by post-GPI attachment to proteins factor 4: Pgap4 (130888001).
* (GalNAc)1 (GlcN)1 (Man)3 (EtN)2 (P)2 (protein)1 (Ino-P)1 => (Gal)1 (GalNAc)1 (GlcN)1 (Man)3 (EtN)2 (P)2 (protein)1 (Ino-P)1. UDP-D-galactose + G13350 <=> UDP + G13351 (R13391, EC 2.4.1.62). Catalysed by ganglioside galactosyltransferase: B3galt4 (130890483).

Other genes on the map
* Gpaa1 (130888390): GPI-anchor transamidase subunit GAA1 [K05289]
* Pigk (130889565): GPI-anchor transamidase subunit K [K05290]
* Pigs (130877479): GPI-anchor transamidase subunit S [K05291]
* Pigt (130881859): GPI-anchor transamidase subunit T [K05292]
* Pigu (130881421): GPI-anchor transamidase subunit U [K05293]

This pathway is Glycosylphosphatidylinositol (GPI)-anchor biosynthesis - Chionomys nivalis (European snow vole).
KEGG pathway cnl00563
Class: Metabolism > Glycan biosynthesis and metabolism

Modules complete in this genome
* GPI-anchor remodeling (M00983)
